# Butanoate metabolism - Methylosinus sporium
KEGG pathway mspr00650
Organism: Methylosinus sporium (Prokaryotes > Bacteria > Alphaproteobacteria > Methylosinus)
Projected from a reference pathway through KEGG orthologs, so not all of it need apply to this organism.
Only part of this genome's gene assignments is listed here.
Class: Metabolism > Carbohydrate metabolism

Reactions:
* (S)-3-Hydroxy-3-methylglutaryl-CoA => Acetoacetate + Acetyl-CoA. (S)-3-Hydroxy-3-methylglutaryl-CoA <=> Acetyl-CoA + Acetoacetate (R01360, EC 4.1.3.4). Catalysed by hydroxymethylglutaryl-CoA lyase: MSP5_002498.
* Succinate <=> Fumarate. Quinone + Succinate <=> Hydroquinone + Fumarate (R02164, EC 1.3.5.1). Catalysed by succinate dehydrogenase flavoprotein subunit: sdhA (MSP5_001437); succinate dehydrogenase membrane anchor subunit: sdhD (MSP5_001438).
* Pyruvate => (S)-2-Acetolactate. (S)-2-Acetolactate + CO2 <=> 2 Pyruvate (R00226, EC 2.2.1.6). Catalysed by acetolactate synthase I/III small subunit: ilvN (MSP5_003337).
* Crotonoyl-CoA <=> (S)-3-Hydroxybutanoyl-CoA. (S)-3-Hydroxybutanoyl-CoA <=> Crotonoyl-CoA + H2O (R03026, EC 4.2.1.17). Catalysed by enoyl-CoA hydratase: MSP5_003965.
* Poly-beta-hydroxybutyrate <=> (R)-3-((R)-3-Hydroxybutanoyloxy)butanoate. Poly-beta-hydroxybutyrate + H2O <=> Poly[(R)-3-hydroxybutanoate]x + (R)-3-((R)-3-Hydroxybutanoyloxy)butanoate (R05118, EC 3.1.1.75). Catalysed by poly(3-hydroxybutyrate) depolymerase: phaZ (MSP5_000108), phaZ (MSP5_002712).
